EMBL GEMs Gordonia hirsuta DSM 44140 NBRC 16056: Anaplerotic Reactions
Organism: Gordonia hirsuta DSM 44140 NBRC 16056
8 reactions and 7 genes.
The model file names no subsystems; reactions are grouped by the subsystem or pathway that their identifiers have in BiGG, VMH, KEGG or MetaCyc, so a group may be only a fragment of its pathway.

1. Isocitrate lyase, EC 4.1.3.1
   Isocitrate -> Glyoxylate + Succinate  (cytosol)
   Genes: WP_005938155.1

2. Malate synthase, EC 2.3.3.9
   Acetyl-CoA + Glyoxylate + H2O -> Coenzyme A + H+ + L-Malate  (cytosol)
   Genes: WP_005935465.1

3. Malic enzyme (NAD), EC 1.1.1.39
   L-Malate + Nicotinamide adenine dinucleotide -> CO2 + Nicotinamide adenine dinucleotide - reduced + Pyruvate  (cytosol)
   Genes: WP_005938402.1

4. Malic enzyme (NADP), EC 1.1.1.40
   L-Malate + Nicotinamide adenine dinucleotide phosphate -> CO2 + Nicotinamide adenine dinucleotide phosphate - reduced + Pyruvate  (cytosol)
   Genes: WP_005938402.1

5. Inorganic diphosphatase, EC 3.6.1.1
   H2O + Diphosphate -> H+ + 2 Phosphate  (cytosol)
   Genes: WP_005937929.1 or WP_005943999.1

6. Inorganic triphosphatase, EC 3.6.1.25
   H2O + Inorganic triphosphate -> H+ + Phosphate + Diphosphate  (cytosol)
   Genes: WP_005937929.1

7. Phosphoenolpyruvate carboxylase, EC 4.1.1.31
   CO2 + H2O + Phosphoenolpyruvate -> H+ + Oxaloacetate + Phosphate  (cytosol)
   Genes: WP_005939153.1

8. Phosphoenolpyruvate carboxykinase, EC 4.1.1.49
   ATP + Oxaloacetate -> ADP + CO2 + Phosphoenolpyruvate  (cytosol)
   Genes: WP_005943402.1

Genes: WP_005938155.1, WP_005935465.1, WP_005938402.1, WP_005937929.1, WP_005943999.1, WP_005939153.1, WP_005943402.1